L-arginine biosynthesis in Muntiacus reevesi

Class: Amino-acid biosynthesis. Proteins placed by automatic annotation (unreviewed entries).

Sub-pathway: L-arginine from L-ornithine and carbamoyl phosphate
Step 2 of 3: argininosuccinate synthase (EC 6.3.4.5). Genes: FD755_009143 (A0A5J5MMG9)
  L-citrulline + L-aspartate + ATP = 2-(N(omega)-L-arginino)succinate + AMP + diphosphate + H(+) [RHEA:10932]
Step 3 of 3: argininosuccinate lyase (EC 4.3.2.1). Genes: FD755_005390 (A0A5J5MYH7)
  2-(N(omega)-L-arginino)succinate = fumarate + L-arginine [RHEA:24020]
